Organism: Cyclobacterium qasimii. Proteins placed by automatic annotation (unreviewed entries).

Member: lipid IVA 3-deoxy-D-manno-octulosonic acid transferase (EC 2.4.99.12). Genes: CQA01_15540 (A0A512CA13)
  lipid IVA (E. coli) + CMP-3-deoxy-beta-D-manno-octulosonate = alpha-Kdo-(2->6)-lipid IVA (E. coli) + CMP + H(+) [RHEA:28066]

Pathway: LPS core biosynthesis (bacterial outer membrane biogenesis) in Cyclobacterium qasimii.
